Organism: Strongyloides papillosus. Proteins placed by automatic annotation (unreviewed entries).

Sub-pathway: 7,8-dihydroneopterin triphosphate from GTP
Step 1 of 1: GTP cyclohydrolase I (EC 3.5.4.16). Genes: A0A0N5BPY1
  GTP + H2O = 7,8-dihydroneopterin 3'-triphosphate + formate + H(+) [RHEA:17473]

Pathway: 7,8-dihydroneopterin triphosphate biosynthesis (cofactor biosynthesis) in Strongyloides papillosus.
